UDP-alpha-D-glucuronate biosynthesis in Merops nubicus

Class: Nucleotide-sugar biosynthesis. Proteins placed by automatic annotation (unreviewed entries).

Sub-pathway: UDP-alpha-D-glucuronate from UDP-alpha-D-glucose
Step 1 of 1: UDP-glucose 6-dehydrogenase (EC 1.1.1.22). Genes: N331_04573 (A0A091R728)
  UDP-alpha-D-glucose + 2 NAD(+) + H2O = UDP-alpha-D-glucuronate + 2 NADH + 3 H(+) [RHEA:23596]
